EMBL GEMs Dasania marina DSM 21967: Glycerophospholipid metabolism (part 1 of 2)
Organism: Dasania marina DSM 21967
185 reactions and 19 genes.
The model file names no subsystems; reactions are grouped by the subsystem or pathway that their identifiers have in BiGG, VMH, KEGG or MetaCyc, so a group may be only a fragment of its pathway.

reaction | equation | compartment | EC | gene rule | PMID
Acyl-(acyl carrier protein):phosphate acyltransferase (C12:0) | Dodecanoyl-ACP (n-C12:0ACP) + H+ + Phosphate => Acyl carrier protein + Dodecanoly-phosphate (n-C12:0) | cytosol | - | WP_019530303.1 and WP_035802000.1 | -
Acyl-phosphate:glycerol-3-phosphate acyltransferase (C12:0) | Dodecanoly-phosphate (n-C12:0) + Glycerol 3-phosphate => 1-dodecanoyl-sn-glycerol 3-phosphate + H+ + Phosphate | cytosol | - | - | -
1-tetradecanoyl-sn-glycerol 3-phosphate O-acyltransferase (n-C12:0) | 1-dodecanoyl-sn-glycerol 3-phosphate + Dodecanoyl-ACP (n-C12:0ACP) => Acyl carrier protein + 1,2-didodecanoyl-sn-glycerol 3-phosphate | cytosol | 2.3.1.51 | - | -
CDP-diacylglycerol synthetase (n-C12:0) | CTP + H+ + 1,2-didodecanoyl-sn-glycerol 3-phosphate => CDP-1,2-didodecanoylglycerol + Diphosphate | cytosol | 2.7.7.41 | WP_026244642.1 | -
Phosphatidylglycerol synthase (n-C12:0) | CDP-1,2-didodecanoylglycerol + Glycerol 3-phosphate => CMP + H+ + Phosphatidylglycerophosphate (didodecanoyl, n-C12:0) | cytosol | 2.7.8.5 | WP_019530248.1 | -
Phosphatidylglycerol phosphate phosphatase (n-C14:0) | H2O + Phosphatidylglycerophosphate (didodecanoyl, n-C12:0) => Phosphatidylglycerol (didodecanoyl, n-C12:0) + Phosphate | cytosol | 3.1.3.27 | WP_019529592.1 | -
Phosphatidylserine syntase (n-C12:0) | CDP-1,2-didodecanoylglycerol + L-Serine => CMP + H+ + Phosphatidylserine (didodecanoyl, n-C12:0) | cytosol | 2.7.8.8 | WP_019531137.1 | -
Phosphatidylserine decarboxylase (n-C12:0) | H+ + Phosphatidylserine (didodecanoyl, n-C12:0) => CO2 + Phosphatidylethanolamine (didodecanoyl, n-C12:0) | cytosol | 4.1.1.65 | WP_019528083.1 | -
Phosphatidate phosphatase (n-C12:0) | H2O + 1,2-didodecanoyl-sn-glycerol 3-phosphate => 1,2-Diacyl-sn-glycerol (didodecanoyl, n-C12:0) + Phosphate | cytosol | - | - | -
Diacylglycerol kinase (n-C12:0) | 1,2-Diacyl-sn-glycerol (didodecanoyl, n-C12:0) + ATP => ADP + H+ + 1,2-didodecanoyl-sn-glycerol 3-phosphate | cytosol | - | WP_019531488.1 | -
Acylphosphatase (C12:0) | Dodecanoly-phosphate (n-C12:0) + H2O => Dodecanoate (n-C12:0) + 2 H+ + Phosphate | cytosol | - | WP_051083865.1 | -
2-acyl-glycerophospho-ethanolamine acyltransferase (n-C12:0) | 2-Acyl-sn-glycero-3-phosphoethanolamine (n-C12:0) + ATP + Dodecanoate (n-C12:0) => AMP + Phosphatidylethanolamine (didodecanoyl, n-C12:0) + Diphosphate | cytosol | - | WP_019528185.1 or WP_019530005.1 | -
2-acyl-glycerophospho-glycerol acyltransferase (n-C12:0) | 2-Acyl-sn-glycero-3-phosphoglycerol (n-C12:0) + ATP + Dodecanoate (n-C12:0) => AMP + Phosphatidylglycerol (didodecanoyl, n-C12:0) + Diphosphate | cytosol | - | WP_019528185.1 or WP_019530005.1 | -
Acyl-(acyl carrier protein):phosphate acyltransferase (C14:0) | H+ + Myristoyl-ACP (n-C14:0ACP) + Phosphate => Acyl carrier protein + Tetradecanoyl-phosphate (n-C14:0) | cytosol | - | WP_019530303.1 and WP_035802000.1 | -
Acylphosphatase (C14:0) | H2O + Tetradecanoyl-phosphate (n-C14:0) => 2 H+ + Phosphate + Tetradecanoate (n-C14:0) | cytosol | - | WP_051083865.1 | -
2-acyl-glycerophospho-ethanolamine acyltransferase (n-C14:0) | 2-Acyl-sn-glycero-3-phosphoethanolamine (n-C14:0) + ATP + Tetradecanoate (n-C14:0) => AMP + Phosphatidylethanolamine (ditetradecanoyl, n-C14:0) + Diphosphate | cytosol | - | WP_019528185.1 or WP_019530005.1 | -
2-acyl-glycerophospho-glycerol acyltransferase (n-C14:0) | 2-Acyl-sn-glycero-3-phosphoglycerol (n-C14:0) + ATP + Tetradecanoate (n-C14:0) => AMP + Phosphatidylglycerol (ditetradecanoyl, n-C14:0) + Diphosphate | cytosol | - | WP_019528185.1 or WP_019530005.1 | -
Acyl-(acyl carrier protein):phosphate acyltransferase (C14:1) | H+ + Phosphate + Cis-tetradec-7-enoyl-[acyl-carrier protein] (n-C14:1) => Acyl carrier protein + Tetradecanoyl-phosphate (n-C14:1) | cytosol | - | WP_019530303.1 and WP_035802000.1 | -
Acylphosphatase (C14:1) | H2O + Tetradecanoyl-phosphate (n-C14:1) => 2 H+ + Phosphate + Tetradecenoate (n-C14:1) | cytosol | - | WP_051083865.1 | -
2-acyl-glycerophospho-ethanolamine acyltransferase (n-C14:1) | 2-Acyl-sn-glycero-3-phosphoethanolamine (n-C14:1) + ATP + Tetradecenoate (n-C14:1) => AMP + Phosphatidylethanolamine (ditetradec-7-enoyl, n-C14:1) + Diphosphate | cytosol | - | WP_019528185.1 or WP_019530005.1 | -
2-acyl-glycerophospho-glycerol acyltransferase (n-C14:1) | 2-Acyl-sn-glycero-3-phosphoglycerol (n-C14:1) + ATP + Tetradecenoate (n-C14:1) => AMP + Phosphatidylglycerol (ditetradec-7-enoyl, n-C14:1) + Diphosphate | cytosol | - | WP_019528185.1 or WP_019530005.1 | -
Acyl-(acyl carrier protein):phosphate acyltransferase (C16:0) | H+ + Palmitoyl-ACP (n-C16:0ACP) + Phosphate => Acyl carrier protein + Hexadecanoyl-phosphate (n-C16:0) | cytosol | - | WP_019530303.1 and WP_035802000.1 | -
Acylphosphatase (C16:0) | H2O + Hexadecanoyl-phosphate (n-C16:0) => 2 H+ + Hexadecanoate (n-C16:0) + Phosphate | cytosol | - | WP_051083865.1 | -
2-acyl-glycerophospho-ethanolamine acyltransferase (n-C16:0) | 2-Acyl-sn-glycero-3-phosphoethanolamine (n-C16:0) + ATP + Hexadecanoate (n-C16:0) => AMP + Phosphatidylethanolamine (dihexadecanoyl, n-C16:0) + Diphosphate | cytosol | 2.3.1.40 | WP_019528185.1 or WP_019530005.1 | -
2-acyl-glycerophospho-glycerol acyltransferase (n-C16:0) | 2-Acyl-sn-glycero-3-phosphoglycerol (n-C16:0) + ATP + Hexadecanoate (n-C16:0) => AMP + Phosphatidylglycerol (dihexadecanoyl, n-C16:0) + Diphosphate | cytosol | - | WP_019528185.1 or WP_019530005.1 | -
Acyl-(acyl carrier protein):phosphate acyltransferase (C16:1) | H+ + Cis-hexadec-9-enoyl-[acyl-carrier protein] (n-C16:1) + Phosphate => Acyl carrier protein + Hexadecanoyl-phosphate (n-C16:1) | cytosol | - | WP_019530303.1 and WP_035802000.1 | -
Acylphosphatase (C16:1) | H2O + Hexadecanoyl-phosphate (n-C16:1) => 2 H+ + Hexadecenoate (n-C16:1) + Phosphate | cytosol | - | WP_051083865.1 | -
2-acyl-glycerophospho-ethanolamine acyltransferase (n-C16:1) | 2-Acyl-sn-glycero-3-phosphoethanolamine (n-C16:1) + ATP + Hexadecenoate (n-C16:1) => AMP + Phosphatidylethanolamine (dihexadec-9enoyl, n-C16:1) + Diphosphate | cytosol | - | WP_019528185.1 or WP_019530005.1 | -
2-acyl-glycerophospho-glycerol acyltransferase (n-C16:1) | 2-Acyl-sn-glycero-3-phosphoglycerol (n-C16:1) + ATP + Hexadecenoate (n-C16:1) => AMP + Phosphatidylglycerol (dihexadec-9-enoyl, n-C16:1) + Diphosphate | cytosol | - | WP_019528185.1 or WP_019530005.1 | -
Acyl-(acyl carrier protein):phosphate acyltransferase (C18:0) | H+ + Octadecanoyl-ACP (n-C18:0ACP) + Phosphate => Acyl carrier protein + Octadecanoyl-phosphate (n-C18:0) | cytosol | - | WP_019530303.1 and WP_035802000.1 | -
Acylphosphatase (C18:0) | H2O + Octadecanoyl-phosphate (n-C18:0) => 2 H+ + Octadecanoate (n-C18:0) + Phosphate | cytosol | - | WP_051083865.1 | -
2-acyl-glycerophospho-ethanolamine acyltransferase (n-C18:0) | 2-Acyl-sn-glycero-3-phosphoethanolamine (n-C18:0) + ATP + Octadecanoate (n-C18:0) => AMP + Phosphatidylethanolamine (dioctadecanoyl, n-C18:0) + Diphosphate | cytosol | 2.3.1.40 | WP_019528185.1 or WP_019530005.1 | -
2-acyl-glycerophospho-glycerol acyltransferase (n-C18:0) | 2-Acyl-sn-glycero-3-phosphoglycerol (n-C18:0) + ATP + Octadecanoate (n-C18:0) => AMP + Phosphatidylglycerol (dioctadecanoyl, n-C18:0) + Diphosphate | cytosol | - | WP_019528185.1 or WP_019530005.1 | -
Acyl-(acyl carrier protein):phosphate acyltransferase (C18:1) | H+ + Cis-octadec-11-enoyl-[acyl-carrier protein] (n-C18:1) + Phosphate => Acyl carrier protein + Octadecanoyl-phosphate (n-C18:1) | cytosol | - | WP_019530303.1 and WP_035802000.1 | -
Acylphosphatase (C18:1) | H2O + Octadecanoyl-phosphate (n-C18:1) => 2 H+ + Octadecenoate (n-C18:1) + Phosphate | cytosol | - | WP_051083865.1 | -
2-acyl-glycerophospho-ethanolamine acyltransferase (n-C18:1) | 2-Acyl-sn-glycero-3-phosphoethanolamine (n-C18:1) + ATP + Octadecenoate (n-C18:1) => AMP + Phosphatidylethanolamine (dioctadec-11-enoyl, n-C18:1) + Diphosphate | cytosol | - | WP_019528185.1 or WP_019530005.1 | -
2-acyl-glycerophospho-glycerol acyltransferase (n-C18:1) | 2-Acyl-sn-glycero-3-phosphoglycerol (n-C18:1) + ATP + Octadecenoate (n-C18:1) => AMP + Phosphatidylglycerol (dioctadec-11-enoyl, n-C18:1) + Diphosphate | cytosol | - | WP_019528185.1 or WP_019530005.1 | -
Aldose reductase (acetol) | Acetol + H+ + NADH => (R)-Propane-1,2-diol + NAD+ | cytosol | - | - | -
Diacylglycerol kinase (n-C16:1) | 1,2-Diacyl-sn-glycerol (dihexadec-9-enoyl, n-C16:1) + ATP => ADP + H+ + 1,2-dihexadec-9-enoyl-sn-glycerol 3-phosphate | cytosol | - | WP_019531488.1 | -
CDP-diacylglycerol synthetase (n-C16:1) | CTP + H+ + 1,2-dihexadec-9-enoyl-sn-glycerol 3-phosphate => CDP-1,2-dihexadec-9-enoylglycerol + Diphosphate | cytosol | 2.7.7.41 | WP_026244642.1 | -
Phosphatidylglycerol synthase (n-C16:1) | CDP-1,2-dihexadec-9-enoylglycerol + Glycerol 3-phosphate => CMP + H+ + Phosphatidylglycerophosphate (dihexadec-9-enoyl, n-C16:1) | cytosol | 2.7.8.5 | WP_019530248.1 | -
Phosphatidylglycerol phosphate phosphatase (n-C16:1) | H2O + Phosphatidylglycerophosphate (dihexadec-9-enoyl, n-C16:1) => Phosphatidylglycerol (dihexadec-9-enoyl, n-C16:1) + Phosphate | cytosol | 3.1.3.27 | WP_019529592.1 | -
Phosphatidylserine syntase (n-C16:1) | CDP-1,2-dihexadec-9-enoylglycerol + L-Serine => CMP + H+ + Phosphatidylserine (dihexadec-9-enoyl, n-C16:1) | cytosol | 2.7.8.8 | WP_019531137.1 | -
Phosphatidylserine decarboxylase (n-C16:1) | H+ + Phosphatidylserine (dihexadec-9-enoyl, n-C16:1) => CO2 + Phosphatidylethanolamine (dihexadec-9enoyl, n-C16:1) | cytosol | 4.1.1.65 | WP_019528083.1 | -
Glycerophosphodiester phosphodiesterase (Glycerophosphoglycerol) | Glycerophosphoglycerol + H2O => Glycerol + Glycerol 3-phosphate + H+ | cytosol | 3.1.4.46 | WP_019528385.1 | -
Glycerol-3-phosphate acyltransferase (C14:0) | Glycerol 3-phosphate + Myristoyl-ACP (n-C14:0ACP) => 1-tetradecanoyl-sn-glycerol 3-phosphate + Acyl carrier protein | cytosol | 2.3.1.15 | - | -
1-tetradecanoyl-sn-glycerol 3-phosphate O-acyltransferase (n-C14:0) | 1-tetradecanoyl-sn-glycerol 3-phosphate + Myristoyl-ACP (n-C14:0ACP) => Acyl carrier protein + 1,2-ditetradecanoyl-sn-glycerol 3-phosphate | cytosol | 2.3.1.51 | - | -
CDP-diacylglycerol synthetase (n-C14:0) | CTP + H+ + 1,2-ditetradecanoyl-sn-glycerol 3-phosphate => CDP-1,2-ditetradecanoylglycerol + Diphosphate | cytosol | 2.7.7.41 | WP_026244642.1 | -
Phosphatidylglycerol synthase (n-C14:0) | CDP-1,2-ditetradecanoylglycerol + Glycerol 3-phosphate => CMP + H+ + Phosphatidylglycerophosphate (ditetradecanoyl, n-C14:0) | cytosol | - | WP_019530248.1 | -
Phosphatidylglycerol phosphate phosphatase (n-C14:0) | H2O + Phosphatidylglycerophosphate (ditetradecanoyl, n-C14:0) => Phosphatidylglycerol (ditetradecanoyl, n-C14:0) + Phosphate | cytosol | - | WP_019529592.1 | -
Phosphatidylserine syntase (n-C14:0) | CDP-1,2-ditetradecanoylglycerol + L-Serine => CMP + H+ + Phosphatidylserine (ditetradecanoyl, n-C14:0) | cytosol | - | - | -
Phosphatidylserine decarboxylase (n-C14:0) | H+ + Phosphatidylserine (ditetradecanoyl, n-C14:0) => CO2 + Phosphatidylethanolamine (ditetradecanoyl, n-C14:0) | cytosol | - | - | -
Phosphatidate phosphatase (n-C14:0) | H2O + 1,2-ditetradecanoyl-sn-glycerol 3-phosphate => 1,2-Diacyl-sn-glycerol (ditetradecanoyl, n-C14:0) + Phosphate | cytosol | - | - | -
Diacylglycerol kinase (n-C14:0) | 1,2-Diacyl-sn-glycerol (ditetradecanoyl, n-C14:0) + ATP => ADP + H+ + 1,2-ditetradecanoyl-sn-glycerol 3-phosphate | cytosol | - | WP_019531488.1 | -
Glycerol-3-phosphate acyltransferase (C14:1) | Glycerol 3-phosphate + Cis-tetradec-7-enoyl-[acyl-carrier protein] (n-C14:1) => 1-tetradec-7-enoyl-sn-glycerol 3-phosphate + Acyl carrier protein | cytosol | 2.3.1.15 | - | -
1-tetradec-7-enoyl-sn-glycerol 3-phosphate O-acyltransferase (n-C14:1) | 1-tetradec-7-enoyl-sn-glycerol 3-phosphate + Cis-tetradec-7-enoyl-[acyl-carrier protein] (n-C14:1) => Acyl carrier protein + 1,2-ditetradec-7-enoyl-sn-glycerol 3-phosphate | cytosol | 2.3.1.51 | - | -
CDP-diacylglycerol synthetase (n-C14:1) | CTP + H+ + 1,2-ditetradec-7-enoyl-sn-glycerol 3-phosphate => CDP-1,2-ditetradec-7-enoylglycerol + Diphosphate | cytosol | 2.7.7.41 | WP_026244642.1 | -
Phosphatidylglycerol synthase (n-C14:1) | CDP-1,2-ditetradec-7-enoylglycerol + Glycerol 3-phosphate => CMP + H+ + Phosphatidylglycerophosphate (ditetradec-7-enoyl, n-C14:1) | cytosol | - | WP_019530248.1 | -
Phosphatidylglycerol phosphate phosphatase (n-C14:1) | H2O + Phosphatidylglycerophosphate (ditetradec-7-enoyl, n-C14:1) => Phosphatidylglycerol (ditetradec-7-enoyl, n-C14:1) + Phosphate | cytosol | - | WP_019529592.1 | -
Phosphatidylserine syntase (n-C14:1) | CDP-1,2-ditetradec-7-enoylglycerol + L-Serine => CMP + H+ + Phosphatidylserine (ditetradec-7-enoyl, n-C14:1) | cytosol | - | - | -
Phosphatidylserine decarboxylase (n-C14:1) | H+ + Phosphatidylserine (ditetradec-7-enoyl, n-C14:1) => CO2 + Phosphatidylethanolamine (ditetradec-7-enoyl, n-C14:1) | cytosol | - | - | -
Phosphatidate phosphatase (n-C14:1) | H2O + 1,2-ditetradec-7-enoyl-sn-glycerol 3-phosphate => 1,2-Diacyl-sn-glycerol (ditetradec-7-enoyl, n-C14:1) + Phosphate | cytosol | - | - | -
Diacylglycerol kinase (n-C14:1) | 1,2-Diacyl-sn-glycerol (ditetradec-7-enoyl, n-C14:1) + ATP => ADP + H+ + 1,2-ditetradec-7-enoyl-sn-glycerol 3-phosphate | cytosol | - | WP_019531488.1 | -
Glycerol-3-phosphate acyltransferase (C16:0) | Glycerol 3-phosphate + Palmitoyl-ACP (n-C16:0ACP) => 1-hexadecanoyl-sn-glycerol 3-phosphate + Acyl carrier protein | cytosol | 2.3.1.15 | - | -
1-hexadecanoyl-sn-glycerol 3-phosphate O-acyltransferase (n-C16:0) | 1-hexadecanoyl-sn-glycerol 3-phosphate + Palmitoyl-ACP (n-C16:0ACP) => Acyl carrier protein + 1,2-dihexadecanoyl-sn-glycerol 3-phosphate | cytosol | 2.3.1.51 | WP_019528689.1 | -
CDP-diacylglycerol synthetase (n-C16:0) | CTP + H+ + 1,2-dihexadecanoyl-sn-glycerol 3-phosphate => CDP-1,2-dihexadecanoylglycerol + Diphosphate | cytosol | 2.7.7.41 | WP_026244642.1 | -
Phosphatidylglycerol synthase (n-C16:0) | CDP-1,2-dihexadecanoylglycerol + Glycerol 3-phosphate => CMP + H+ + Phosphatidylglycerophosphate (dihexadecanoyl, n-C16:0) | cytosol | 2.7.8.5 | WP_019530248.1 | -
Phosphatidylglycerol phosphate phosphatase (n-C16:0) | H2O + Phosphatidylglycerophosphate (dihexadecanoyl, n-C16:0) => Phosphatidylglycerol (dihexadecanoyl, n-C16:0) + Phosphate | cytosol | 3.1.3.27 | WP_019529592.1 | -
Phosphatidylserine syntase (n-C16:0) | CDP-1,2-dihexadecanoylglycerol + L-Serine => CMP + H+ + Phosphatidylserine (dihexadecanoyl, n-C16:0) | cytosol | 2.7.8.8 | WP_019531137.1 | -
Phosphatidylserine decarboxylase (n-C16:0) | H+ + Phosphatidylserine (dihexadecanoyl, n-C16:0) => CO2 + Phosphatidylethanolamine (dihexadecanoyl, n-C16:0) | cytosol | 4.1.1.65 | WP_019528083.1 | -
Phosphatidate phosphatase (n-C16:0) | H2O + 1,2-dihexadecanoyl-sn-glycerol 3-phosphate => 1,2-Diacyl-sn-glycerol (dihexadecanoyl, n-C16:0) + Phosphate | cytosol | 3.1.3.4 | - | -
Diacylglycerol kinase (n-C16:0) | 1,2-Diacyl-sn-glycerol (dihexadecanoyl, n-C16:0) + ATP => ADP + H+ + 1,2-dihexadecanoyl-sn-glycerol 3-phosphate | cytosol | 2.7.1.107 | WP_019531488.1 | -
Glycerol-3-phosphate acyltransferase (C16:1) | Glycerol 3-phosphate + Cis-hexadec-9-enoyl-[acyl-carrier protein] (n-C16:1) => 1-hexadec-9-enoyl-sn-glycerol 3-phosphate + Acyl carrier protein | cytosol | 2.3.1.15 | - | -
1-hexadec-7-enoyl-sn-glycerol 3-phosphate O-acyltransferase (n-C16:1) | 1-hexadec-9-enoyl-sn-glycerol 3-phosphate + Cis-hexadec-9-enoyl-[acyl-carrier protein] (n-C16:1) => Acyl carrier protein + 1,2-dihexadec-9-enoyl-sn-glycerol 3-phosphate | cytosol | 2.3.1.51 | - | -
Glycerol-3-phosphate acyltransferase (C18:0) | Glycerol 3-phosphate + Octadecanoyl-ACP (n-C18:0ACP) => 1-octadecanoyl-sn-glycerol 3-phosphate + Acyl carrier protein | cytosol | 2.3.1.15 | - | -
1-octadecanoyl-sn-glycerol 3-phosphate O-acyltransferase (n-C18:0) | 1-octadecanoyl-sn-glycerol 3-phosphate + Octadecanoyl-ACP (n-C18:0ACP) => Acyl carrier protein + 1,2-dioctadecanoyl-sn-glycerol 3-phosphate | cytosol | 2.3.1.51 | - | -
CDP-diacylglycerol synthetase (n-C18:0) | CTP + H+ + 1,2-dioctadecanoyl-sn-glycerol 3-phosphate => CDP-1,2-dioctadecanoylglycerol + Diphosphate | cytosol | 2.7.7.41 | WP_026244642.1 | -
Phosphatidylglycerol synthase (n-C18:0) | CDP-1,2-dioctadecanoylglycerol + Glycerol 3-phosphate => CMP + H+ + Phosphatidylglycerophosphate (dioctadecanoyl, n-C18:0) | cytosol | 2.7.8.5 | WP_019530248.1 | -
Phosphatidylglycerol phosphate phosphatase (n-C18:0) | H2O + Phosphatidylglycerophosphate (dioctadecanoyl, n-C18:0) => Phosphatidylglycerol (dioctadecanoyl, n-C18:0) + Phosphate | cytosol | 3.1.3.27 | WP_019529592.1 | -
Phosphatidylserine syntase (n-C18:0) | CDP-1,2-dioctadecanoylglycerol + L-Serine => CMP + H+ + Phosphatidylserine (dioctadecanoyl, n-C18:0) | cytosol | 2.7.8.8 | WP_019531137.1 | -
Phosphatidylserine decarboxylase (n-C18:0) | H+ + Phosphatidylserine (dioctadecanoyl, n-C18:0) => CO2 + Phosphatidylethanolamine (dioctadecanoyl, n-C18:0) | cytosol | 4.1.1.65 | WP_019528083.1 | -
Phosphatidate phosphatase (n-C18:0) | H2O + 1,2-dioctadecanoyl-sn-glycerol 3-phosphate => 1,2-Diacyl-sn-glycerol (dioctadecanoyl, n-C18:0) + Phosphate | cytosol | - | - | -
Diacylglycerol kinase (n-C18:0) | 1,2-Diacyl-sn-glycerol (dioctadecanoyl, n-C18:0) + ATP => ADP + H+ + 1,2-dioctadecanoyl-sn-glycerol 3-phosphate | cytosol | - | WP_019531488.1 | -
Glycerol-3-phosphate acyltransferase (C18:1) | Glycerol 3-phosphate + Cis-octadec-11-enoyl-[acyl-carrier protein] (n-C18:1) => 1-octadec-11-enoyl-sn-glycerol 3-phosphate + Acyl carrier protein | cytosol | 2.3.1.15 | - | -
1-octadec-7-enoyl-sn-glycerol 3-phosphate O-acyltransferase (n-C18:1) | 1-octadec-11-enoyl-sn-glycerol 3-phosphate + Cis-octadec-11-enoyl-[acyl-carrier protein] (n-C18:1) => Acyl carrier protein + 1,2-dioctadec-11-enoyl-sn-glycerol 3-phosphate | cytosol | 2.3.1.51 | - | -
CDP-diacylglycerol synthetase (n-C18:1) | CTP + H+ + 1,2-dioctadec-11-enoyl-sn-glycerol 3-phosphate => CDP-1,2-dioctadec-11-enoylglycerol + Diphosphate | cytosol | 2.7.7.41 | WP_026244642.1 | -
Phosphatidylglycerol synthase (n-C18:1) | CDP-1,2-dioctadec-11-enoylglycerol + Glycerol 3-phosphate => CMP + H+ + Phosphatidylglycerophosphate (dioctadec-11-enoyl, n-C18:1) | cytosol | 2.7.8.5 | WP_019530248.1 | -
Phosphatidylglycerol phosphate phosphatase (n-C18:1) | H2O + Phosphatidylglycerophosphate (dioctadec-11-enoyl, n-C18:1) => Phosphatidylglycerol (dioctadec-11-enoyl, n-C18:1) + Phosphate | cytosol | 3.1.3.27 | WP_019529592.1 | -
Phosphatidylserine syntase (n-C18:1) | CDP-1,2-dioctadec-11-enoylglycerol + L-Serine => CMP + H+ + Phosphatidylserine (dioctadec-11-enoyl, n-C18:1) | cytosol | 2.7.8.8 | WP_019531137.1 | -
Phosphatidylserine decarboxylase (n-C18:1) | H+ + Phosphatidylserine (dioctadec-11-enoyl, n-C18:1) => CO2 + Phosphatidylethanolamine (dioctadec-11-enoyl, n-C18:1) | cytosol | 4.1.1.65 | WP_019528083.1 | -
Phosphatidate phosphatase (n-C18:1) | H2O + 1,2-dioctadec-11-enoyl-sn-glycerol 3-phosphate => 1,2-Diacyl-sn-glycerol (dioctadec-11-enoyl, n-C18:1) + Phosphate | cytosol | - | - | -
Diacylglycerol kinase (n-C18:1) | 1,2-Diacyl-sn-glycerol (dioctadec-11-enoyl, n-C18:1) + ATP => ADP + H+ + 1,2-dioctadec-11-enoyl-sn-glycerol 3-phosphate | cytosol | - | WP_019531488.1 | -
Glycerol-3-phosphate dehydrogenase (NAD) | Glycerol 3-phosphate + NAD+ <=> Dihydroxyacetone phosphate + H+ + NADH | cytosol | 1.1.1.94 | WP_019528766.1 or WP_019531606.1 | -
Glycerol-3-phosphate dehydrogenase (NADP) | Dihydroxyacetone phosphate + H+ + NADPH => Glycerol 3-phosphate + NADP+ | cytosol | 1.1.1.94 | WP_019531606.1 | -
Lysophospholipase L2 (2-acylglycerophosphotidate, n-C12:0) | 2-dodecanoyl-sn-glycerol 3-phosphate + H2O => Dodecanoate (n-C12:0) + Glycerol 3-phosphate + 2 H+ | cytosol | 3.1.1.5 | - | -
Lysophospholipase L2 (2-acylglycerophosphotidate, n-C14:0) | 2-tetradecanoyl-sn-glycerol 3-phosphate + H2O => Glycerol 3-phosphate + 2 H+ + Tetradecanoate (n-C14:0) | cytosol | 3.1.1.5 | - | -
Lysophospholipase L2 (2-acylglycerophosphotidate, n-C14:1) | 2-tetradec-7-enoyl-sn-glycerol 3-phosphate + H2O => Glycerol 3-phosphate + 2 H+ + Tetradecenoate (n-C14:1) | cytosol | 3.1.1.5 | - | -